Propanoyl-CoA degradation in Oryzisolibacter propanilivorax

Class: Metabolic intermediate metabolism. Proteins placed by automatic annotation (unreviewed entries).

Sub-pathway: succinyl-CoA from propanoyl-CoA
Step 1 of 3: propionyl-CoA carboxylase (EC 6.4.1.3). Genes: SAMN05428957_101442 (A0A1G9PIZ0)
  propanoyl-CoA + hydrogencarbonate + ATP = (S)-methylmalonyl-CoA + ADP + phosphate + H(+) [RHEA:23720]
